Fructose and mannose metabolism - Streptomyces sirii
KEGG pathway ssir00051
Organism: Streptomyces sirii (Prokaryotes > Bacteria > Actinomycetota > Streptomyces)
Derived from the reference map by orthology, which does not show that the pathway is active here.
Only part of this genome's gene assignments is listed here.
Class: Metabolism > Carbohydrate metabolism

GDP-Man biosynthesis, Fru-6P => GDP-Man (module M01000, complete in this genome)
(1) D-Fructose 6-phosphate <=> D-Mannose 6-phosphate. D-Mannose 6-phosphate <=> D-Fructose 6-phosphate (R00772, EC 5.3.1.8). Catalysed by mannose-6-phosphate isomerase: manA (WAB15_16735).
(2) D-Mannose 6-phosphate <=> D-Mannose 1-phosphate (R01818, EC 5.4.2.8). Catalysed by phosphomannomutase: WAB15_16750.
(3) D-Mannose 1-phosphate => GDP-mannose. GTP + D-Mannose 1-phosphate <=> Diphosphate + GDP-mannose (R00885, EC 2.7.7.13). Catalysed by mannose-1-phosphate guanylyltransferase: WAB15_16800.

Further reactions
* D-Fructose 6-phosphate => D-Fructose 1,6-bisphosphate. ATP + D-Fructose 6-phosphate <=> ADP + D-Fructose 1,6-bisphosphate (R00756, EC 2.7.1.11). Catalysed by ATP-dependent phosphofructokinase / diphosphate-dependent phosphofructokinase: WAB15_36925.
* D-Fructose 1,6-bisphosphate => D-Fructose 6-phosphate. D-Fructose 1,6-bisphosphate + H2O <=> D-Fructose 6-phosphate + Orthophosphate (R00762, EC 3.1.3.11). Catalysed by fructose-1,6-bisphosphatase II: glpX (WAB15_26585).
* D-Fructose 6-phosphate <=> D-Fructose 1,6-bisphosphate. Diphosphate + D-Fructose 6-phosphate <=> Orthophosphate + D-Fructose 1,6-bisphosphate (R00764, EC 2.7.1.90). Catalysed by ATP-dependent phosphofructokinase / diphosphate-dependent phosphofructokinase: WAB15_36925.
* D-Glyceraldehyde 3-phosphate <=> Glycerone phosphate (R01015, EC 5.3.1.1). Catalysed by triosephosphate isomerase (TIM): tpiA (WAB15_10985).
* D-Fructose 1-phosphate => D-Fructose 1,6-bisphosphate. ATP + D-Fructose 1-phosphate <=> ADP + D-Fructose 1,6-bisphosphate (R13203, EC 2.7.1.56). Catalysed by 1-phosphofructokinase: pfkB (WAB15_17780).
* alpha-D-Glucose <=> D-Fructose (R00878, EC 5.3.1.5). Catalysed by xylose isomerase: xylA (WAB15_34335).

Modules complete in this genome
* GDP-Man biosynthesis, Fru-6P => GDP-Man (M01000)
